Lipoprotein biosynthesis (signal peptide cleavage) in Vreelandella subglaciescola

Class: Protein modification. Proteins placed by automatic annotation (unreviewed entries).

Other members. Genes: lspA (SAMN05878437_1542, A0A1M7GIG1)
